# Protein modification > lipidation > glycophosphatidylinositol (GPI) anchor addition > GPI transamidase complex > component PIG-S

Organism: Ceratophyllum demersum
Source: MapMan bin assignment (PLAZA 5.0)

Genes assigned to this bin (1):
- CDE08G1475

Identifier: 18.3.4.2.2
Parent bin: Protein modification > lipidation > glycophosphatidylinositol (GPI) anchor addition > GPI transamidase complex
